# Phenylalanine metabolism - Riemerella anatipestifer ATCC 11845 = DSM 15868
KEGG pathway ran00360
Organism: Riemerella anatipestifer ATCC 11845 = DSM 15868 (Prokaryotes > Bacteria > Bacteroidota > Riemerella)
The steps and any description are KEGG's general ones. This genome's genes are matched to them by orthology.
Class: Metabolism > Amino acid metabolism

[Reactions]
- Phenylacetyl-CoA => 2-(1,2-Epoxy-1,2-dihydrophenyl)acetyl-CoA. Phenylacetyl-CoA + Oxygen + NADPH + H+ <=> 2-(1,2-Epoxy-1,2-dihydrophenyl)acetyl-CoA + H2O + NADP+ (R09838, EC 1.14.13.149). Catalysed by ring-1,2-phenylacetyl-CoA epoxidase subunit PaaE: Riean_0438.
- 2-(1,2-Epoxy-1,2-dihydrophenyl)acetyl-CoA <=> 2-Oxepin-2(3H)-ylideneacetyl-CoA (R09837, EC 5.3.3.18). Catalysed by 2-(1,2-epoxy-1,2-dihydrophenyl)acetyl-CoA isomerase: Riean_1526.
- 3-Oxo-5,6-dehydrosuberyl-CoA => 5-Carboxy-2-pentenoyl-CoA. 3-Oxo-5,6-dehydrosuberyl-CoA + CoA <=> 5-Carboxy-2-pentenoyl-CoA + Acetyl-CoA (R09839, EC 2.3.1.223). Catalysed by 2-(1,2-epoxy-1,2-dihydrophenyl)acetyl-CoA isomerase: Riean_1526.
- (3S)-3-Hydroxyadipyl-CoA => 3-Oxoadipyl-CoA. (3S)-3-Hydroxyadipyl-CoA + NAD+ <=> 3-Oxoadipyl-CoA + NADH + H+ (R06941, EC 1.1.1.157). Catalysed by 3-hydroxybutyryl-CoA dehydrogenase: Riean_0246.
- Phenylpyruvate <=> L-Phenylalanine. L-Phenylalanine + 2-Oxoglutarate <=> Phenylpyruvate + L-Glutamate (R00694, EC 2.6.1.1). Catalysed by aspartate aminotransferase: Riean_0108, Riean_0681, Riean_1125.
- Phenylpyruvate => 2-Hydroxyphenylacetate. Phenylpyruvate + Oxygen <=> 2-Hydroxyphenylacetate + CO2 (R01372, EC 1.13.11.27). Catalysed by 4-hydroxyphenylpyruvate dioxygenase: Riean_0661.
- L-Phenylalanine => 2-Phenylacetamide. L-Phenylalanine + Oxygen <=> 2-Phenylacetamide + CO2 (R00698, EC 1.11.1.21). Catalysed by catalase-peroxidase: Riean_1381.
